Protoheme biosynthesis in Cuscuta australis

Class: Porphyrin-containing compound metabolism. Proteins placed by automatic annotation (unreviewed entries).

Sub-pathway: protoheme from protoporphyrin-IX
Step 1 of 1: protoporphyrin ferrochelatase (EC 4.98.1.1). Genes: DM860_011058 (A0A328E2B0), DM860_007654 (A0A328E612)
  heme b + 2 H(+) = protoporphyrin IX + Fe(2+) [RHEA:22584]
